# Prm2
Organism: Mus musculus (translated from human by orthology)
Evidence: text mining, prediction, high-throughput screens or automatic expansion of pathway diagrams; not curated as such by hand
Identifier: P07978
Protein name: Protamine-2

Text-mined or predicted regulation:
- Dmrt3 (Doublesex- and mab-3-related transcription factor 3) induces transcription of Prm2 [ExTRI; PMID 9341127]
- Transcription factors without a cited paper, each regulates transcription of Prm2: Cebpa [HOCOMOCO, JASPAR, PAZAR, DoRothEA confidence C]; Egr1 [PAZAR, DoRothEA confidence D]; Ep300, Foxa1, Foxa2, Hnf4g, Rxra, Sp1 [ENCODE-proximal]